EMBL GEMs Niastella populi 208: Arginine and proline metabolism
Organism: Niastella populi 208
24 reactions and 20 genes.
The model file names no subsystems; reactions are grouped by the subsystem or pathway that their identifiers have in BiGG, VMH, KEGG or MetaCyc, so a group may be only a fragment of its pathway.

1. Acetylornithine deacetylase (ACODA), EC 3.5.1.16
   N2-Acetyl-L-ornithine + H2O -> Acetate + Ornithine  (cytosol)
   Genes: WP_081166135.1

2. Ornithine carbamoyltransferase (OCBT), EC 2.1.3.3
   Carbamoyl phosphate + Ornithine <-> L-Citrulline + H+ + Phosphate  (cytosol)
   Genes: WP_081166141.1

3. Argininosuccinate synthase (ARGSS), EC 6.3.4.5
   L-Aspartate + ATP + L-Citrulline -> AMP + N(omega)-(L-Arginino)succinate + H+ + Diphosphate  (cytosol)
   Genes: WP_081166132.1 or WP_081166153.1

4. Argininosuccinate lyase (ARGSL), EC 4.3.2.1
   N(omega)-(L-Arginino)succinate <-> L-Arginine + Fumarate  (cytosol)
   Genes: WP_081166132.1

5. Arginine decarboxylase (ARGDC), EC 4.1.1.19
   L-Arginine + H+ -> Agmatine + CO2  (cytosol)
   Genes: WP_081164394.1

6. Agmatinase (AGMT), EC 3.5.3.11
   Agmatine + H2O -> Putrescine + Urea  (cytosol)
   Genes: WP_081158846.1

7. Putrescine Transaminase (PTRCTA), EC 2.6.1.82
   2-Oxoglutarate + Putrescine -> 4-Aminobutanal + L-Glutamate  (cytosol)
   Genes: WP_081163350.1 or WP_081166201.1

8. Aminobutyraldehyde dehydrogenase (ABUTD), EC 1.2.1.3
   4-Aminobutanal + H2O + Nicotinamide adenine dinucleotide -> 4-Aminobutanoate + 2 H+ + Nicotinamide adenine dinucleotide - reduced  (cytosol)
   Genes: WP_081160584.1

9. 4-aminobutyrate transaminase (ABTA), EC 2.6.1.19
   4-Aminobutanoate + 2-Oxoglutarate -> L-Glutamate + Succinic semialdehyde  (cytosol)
   Genes: WP_081163350.1

10. N-acetylglutamate synthase (ACGS), EC 2.3.1.1
   Acetyl-CoA + L-Glutamate -> N-Acetyl-L-glutamate + Coenzyme A + H+  (cytosol)

11. Acetylglutamate kinase (ACGK), EC 2.7.2.8
   N-Acetyl-L-glutamate + ATP -> N-Acetyl-L-glutamyl 5-phosphate + ADP  (cytosol)
   Genes: WP_081166138.1

12. N-acetyl-g-glutamyl-phosphate reductase (AGPR), EC 1.2.1.38
   N-Acetyl-L-glutamate 5-semialdehyde + Nicotinamide adenine dinucleotide phosphate + Phosphate <-> N-Acetyl-L-glutamyl 5-phosphate + H+ + Nicotinamide adenine dinucleotide phosphate - reduced  (cytosol)
   Genes: WP_081166150.1

13. Acetylornithine transaminase (ACOTA), EC 2.6.1.11
   N2-Acetyl-L-ornithine + 2-Oxoglutarate <-> N-Acetyl-L-glutamate 5-semialdehyde + L-Glutamate  (cytosol)
   Genes: WP_081166144.1 or WP_081166201.1

14. N-acetylornithine deacetylase (NACODA)
   N-Acetyl-L-glutamate 5-semialdehyde + H2O -> Acetate + L-Glutamate 5-semialdehyde  (cytosol)
   Genes: WP_081166135.1

15. L-glutamate 5-semialdehyde dehydratase (spontaneous) (G5SADs)
   L-Glutamate 5-semialdehyde -> 1-Pyrroline-5-carboxylate + H+ + H2O  (cytosol)
   Genes: none (spontaneous)

16. 1-pyrroline-5-carboxylate dehydrogenase (P5CD), EC 1.5.1.12
   1-Pyrroline-5-carboxylate + 2 H2O + Nicotinamide adenine dinucleotide -> L-Glutamate + H+ + Nicotinamide adenine dinucleotide - reduced  (cytosol)
   Genes: WP_081163243.1 or WP_081164541.1

17. Glutamate 5-kinase (GLU5K), EC 2.7.2.11
   ATP + L-Glutamate -> ADP + L-Glutamate 5-phosphate  (cytosol)
   Genes: WP_081169562.1

18. Glutamate-5-semialdehyde dehydrogenase (G5SD), EC 1.2.1.41
   L-Glutamate 5-phosphate + H+ + Nicotinamide adenine dinucleotide phosphate - reduced -> L-Glutamate 5-semialdehyde + Nicotinamide adenine dinucleotide phosphate + Phosphate  (cytosol)
   Genes: WP_081169563.1

19. Pyrroline-5-carboxylate reductase (P5CR), EC 1.5.1.2
   1-Pyrroline-5-carboxylate + 2 H+ + Nicotinamide adenine dinucleotide phosphate - reduced -> Nicotinamide adenine dinucleotide phosphate + L-Proline  (cytosol)
   Genes: WP_081164594.1

20. Proline dehydrogenase (PROD2), EC 1.5.99.8
   Flavin adenine dinucleotide oxidized + L-Proline -> 1-Pyrroline-5-carboxylate + Flavin adenine dinucleotide reduced + H+  (cytosol)
   Genes: WP_081164541.1

21. Pyrroline-5-carboxylate reductase(nadh) (P5CRx), EC 1.5.99.8
   1-Pyrroline-5-carboxylate + 2 H+ + Nicotinamide adenine dinucleotide - reduced -> Nicotinamide adenine dinucleotide + L-Proline  (cytosol)
   Genes: WP_081164594.1

22. Succinate-semialdehyde dehydrogenase (NADP) (SSALy), EC 1.2.1.79
   H2O + Nicotinamide adenine dinucleotide phosphate + Succinic semialdehyde -> 2 H+ + Nicotinamide adenine dinucleotide phosphate - reduced + Succinate  (cytosol)
   Genes: WP_081168640.1

23. Ornithine transaminase (ORNTA), EC 2.6.1.13
   2-Oxoglutarate + Ornithine -> L-Glutamate + L-Glutamate 5-semialdehyde  (cytosol)
   Genes: WP_081166201.1

24. Carbamoyl-phosphate synthase (glutamine-hydrolysing) (CBPS), EC 6.3.5.5
   2 ATP + L-Glutamine + H2O + Bicarbonate -> 2 ADP + Carbamoyl phosphate + L-Glutamate + 2 H+ + Phosphate  (cytosol)
   Genes: WP_081163808.1 or WP_081165854.1 or (WP_081163808.1 and WP_081165854.1)